L-methionine biosynthesis via de novo pathway in Natrarchaeobius oligotrophus

Class: Amino-acid biosynthesis. Proteins placed by automatic annotation (unreviewed entries).

Sub-pathway: L-homoserine from L-aspartate
Step 1 of 3: aspartate kinase (EC 2.7.2.4). Genes: EA472_09935 (A0A3N6MSW8)
  L-aspartate + ATP = 4-phospho-L-aspartate + ADP [RHEA:23776]

Sub-pathway: O-acetyl-L-homoserine from L-homoserine
Step 1 of 1: homoserine O-acetyltransferase (EC 2.3.1.31). Genes: metX (EA472_06905, A0A3N6N1P6)
  L-homoserine + acetyl-CoA = O-acetyl-L-homoserine + CoA [RHEA:13701]

Not placed at a step:
Other members. Genes: EA472_02335 (A0A3N6N3C5)
